Synthesis of Ketone Bodies

Organism: Bos taurus
Source: Reactome R-BTA-77111; GO: ketone body biosynthetic process (GO:0046951)

Inferred computationally, by protein orthology, from the curated human pathway; names of forms and residue numbers follow that pathway's proteins.

Part of: Ketone body metabolism

Evidence (PubMed): 21479626

Steps, following the curated links (steps without a link are placed after those that make their inputs):

Step 1: ACSS3 ligates CoA to CH3COO-
Equation: CH3COO- + ATP + CoA -> Ac-CoA + PPi + AMP
Compartment: mitochondrial matrix
Enzyme or catalyst: ACSS3, acetyl-CoA synthetase activity (EC 6.2.1.1)
Where:
  CH3COO- = acetate
  CoA = coenzyme A(4-)
  Ac-CoA = acetyl-CoA(4-)
Evidence (PubMed): 17762044
Followed by: step 2

Step 2: 2 acetyl-CoA <=> acetoacetyl-CoA + CoA
Equation: 2 Ac-CoA -> ACA-CoA + CoA
Compartment: mitochondrial matrix
Enzyme or catalyst: ACAT1 tetramer, acetyl-CoA C-acetyltransferase activity (EC 2.3.1.9)
Where:
  ACA-CoA = acetoacetyl-CoA(4-)
  ACAT1 tetramer = complex of 4 ACAT1(35-427)
Evidence (PubMed): 3709573
Followed by: step 3

Step 3: acetoacetyl-CoA+acetyl-CoA => HMG-CoA + CoASH
Equation: ACA-CoA + Ac-CoA -> CoA + HMG CoA
Compartment: mitochondrial matrix
Enzyme or catalyst: HMGCS2, hydroxymethylglutaryl-CoA synthase activity (EC 2.3.3.10)
Where:
  HMG CoA = (3S)-3-hydroxy-3-methylglutaryl-CoA
Evidence (PubMed): 11479731
Followed by: step 4

Step 4: HMG CoA => acetoacetic acid + acetyl CoA
Equation: HMG CoA -> Ac-CoA + ACA
Compartment: mitochondrial matrix
Enzyme or catalyst: HMGCL dimer, hydroxymethylglutaryl-CoA lyase activity (EC 4.1.3.4)
Where:
  ACA = acetoacetic acid
  HMGCL dimer = complex of 2 HMGCL
Evidence (PubMed): 8440722
Followed by: step 5

Step 5: Reduction of Acetoacetate to beta-Hydroxybutyrate
Equation: NADH + H+ + ACA -> NAD + bHBA
Compartment: mitochondrial matrix
Enzyme or catalyst: BDH1 tetramer, 3-hydroxybutyrate dehydrogenase activity (EC 1.1.1.30)
Where:
  bHBA = (R)-3-hydroxybutyric acid
  BDH1 tetramer = complex of 4 BDH1
Evidence (PubMed): 1639787

Step 6: BDH2 dehydrogenates 3HBA
Equation: 3HBA + NAD -> ACA + H+ + NADH
Compartment: cytosol
Enzyme or catalyst: BDH2 tetramer, 3-hydroxybutyrate dehydrogenase activity (EC 1.1.1.30)
Where:
  3HBA = (R)-3-hydroxybutyrate
  BDH2 tetramer = complex of 4 BDH2
Evidence (PubMed): 16380372
Followed by: step 7

Step 7: AACS ligates CoA-SH to ACA, forming ACA-CoA
Equation: ATP + ACA + CoA-SH -> PPi + AMP + ACA-CoA
Compartment: cytosol
Enzyme or catalyst: AACS, acetoacetate-CoA ligase activity (EC 6.2.1.16)
Where:
  CoA-SH = coenzyme A(4-)
Evidence (PubMed): 20102333, 12623130, 7061490, 23396451

Step 8: HMGCLL1:Mg2+ cleaves bHMG-CoA to Ac-CoA and ACA
Equation: HMG-CoA -> Ac-CoA + ACA
Compartment: cytosol
Enzyme or catalyst: HMGCLL1:Mg2+, hydroxymethylglutaryl-CoA lyase activity (EC 4.1.3.4)
Where:
  HMG-CoA = (3S)-3-hydroxy-3-methylglutaryl-CoA(5-)
  HMGCLL1:Mg2+ = complex of Mg2+, HMGCLL1
Evidence (PubMed): 22865860, 22847177

Genes (8): AACS, ACAT1, ACSS3, BDH1, BDH2, HMGCL, HMGCLL1, HMGCS2